# LOC105177678 targets

Organism: Sesamum indicum
Source: PlantRegMap
Method: promoter scan with the factor's binding motif, no further support

Genes with the motif in their promoter (257):
LOC105161332, LOC105172785, LOC105173204, LOC105165291, LOC105169532, LOC105176214, LOC105177544, LOC105167207, LOC105174899, LOC105171233, LOC105173125, LOC105167554, LOC105176313, LOC105169483, LOC105175629, LOC105175737, LOC105178898, LOC105156410, LOC105156295, LOC105167608, LOC105170163, LOC105163811, LOC105175346, LOC105168928, TRNAD-GUC,
LOC105177308, LOC105172591, LOC105173018, LOC105170719, LOC105155980, LOC105175557, LOC105161278, LOC105176196, LOC105169012, LOC105180374, LOC105175155, LOC105157471, LOC105162160, LOC105173412, LOC105177135, LOC105160051, LOC105172469, LOC105179730, LOC105159211, LOC105176497, LOC105163517, LOC105158223, LOC105174198, LOC105174523, LOC105168588,
LOC105156927, LOC105175273, LOC105157612, LOC105170392, LOC105174393, LOC105174188, LOC105176267, LOC105177187, LOC105178207, LOC105179667, LOC105168710, LOC105175467, LOC105171905, LOC105159013, LOC105178793, LOC105163044, LOC105165866, LOC105169257, LOC105172486, LOC105157435, LOC105166050, TRNAK-CUU, LOC105165310, LOC105175024, LOC105179684,
LOC105179318, LOC105167100, LOC105171724, LOC105164249, LOC105165772, TRNAI-AAU, LOC105178090, LOC105177309, LOC105168409, LOC105170157, LOC105170424, LOC105167737, LOC105175061, LOC105155252, LOC105169039, LOC105165370, LOC105158446, LOC105178043, LOC105169662, LOC105155497, LOC105164251, LOC105165942, LOC105165653, LOC105164688, LOC105175391,
LOC105172547, LOC105159594, LOC105160212, LOC105170007, LOC105175218, LOC105173822, LOC105178422, LOC105157658, LOC105159459, LOC105169504, LOC105172727, LOC105173823, LOC105176413, LOC105175672, LOC105158996, LOC105168682, LOC105157238, LOC105177155, LOC105167678, LOC105165708, LOC105172208, LOC105156704, LOC105168495, LOC105171726, LOC105157419,
LOC105173490, LOC105159184, LOC105159190, LOC105172766, LOC105162633, LOC105177792, LOC105175636, LOC105174532, LOC105159531, LOC105157498, LOC105163906, LOC105171456, LOC105172993, LOC105160104, LOC105165366, LOC105164741, LOC105171238, LOC105157428, LOC105167933, LOC105170823, TRNAS-UGA, LOC105160678, LOC105175990, LOC105170136, LOC105171789,
LOC105176997, LOC105160381, LOC105156589, LOC105170514, LOC105169179, LOC105177963, LOC105161480, LOC105176405, LOC105171536, LOC105171843, LOC105166930, LOC105167597, LOC105156645, LOC105159639, LOC105179189, LOC105160620, LOC105179697, LOC105180213, LOC105155455, LOC105177186, LOC105176463, LOC105174699, LOC105162756, LOC105171352, LOC105159155,
LOC105171380, LOC105167495, LOC105170993, LOC105155766, LOC105161135, LOC105159123, LOC105163714, LOC105174138, LOC105175152, LOC105172211, LOC105157551, LOC105157438, LOC105159731, LOC105164221, LOC105155738, LOC105174180, LOC105156216, TRNAH-GUG, LOC105157126, LOC105168539, LOC105168066, LOC105178310, LOC105168800, LOC105167109, LOC105156539,
LOC105177718, LOC105169595, LOC105176729, LOC105174415, LOC105163516, LOC105165671, LOC105160211, LOC105155920, LOC105162740, LOC105165761, LOC105162661, LOC105173183, LOC105176089, LOC105178146, LOC105178945, LOC105171600, LOC105159192, LOC105159375, LOC105164689, LOC105169652, LOC105161416, LOC105179922, LOC105158069, LOC105158318, LOC105162726,
LOC105163271, LOC105159662, LOC105158415, LOC105158935, LOC105163622, LOC105164743, LOC105177313, LOC105161963, LOC105166588, LOC105169521, LOC105163187, LOC105178802, LOC105168898, LOC105168531, LOC105156520, LOC105178288, LOC105170942, LOC105169507, LOC105171949, LOC105170507, LOC105163750, LOC105164605, LOC105175957, LOC105165926, LOC105164693,
LOC105157449, LOC105180303, LOC105170734, LOC105161593, LOC105170664, LOC105159167, LOC105163596

Product: transcription factor HHO5
